Organism: Aureobasidium pullulans EXF-150. Proteins placed by automatic annotation (unreviewed entries).

Sub-pathway: S-methyl-5-thio-alpha-D-ribose 1-phosphate from S-methyl-5'-thioadenosine (phosphorylase route)
Step 1 of 1: S-methyl-5'-thioadenosine phosphorylase (EC 2.4.2.28). Genes: M438DRAFT_343633 (A0A074YK48)
  S-methyl-5'-thioadenosine + phosphate = 5-(methylsulfanyl)-alpha-D-ribose 1-phosphate + adenine [RHEA:11852]

Sub-pathway: L-methionine from S-methyl-5-thio-alpha-D-ribose 1-phosphate
Step 1 of 6: S-methyl-5-thioribose-1-phosphate isomerase (EC 5.3.1.23). Genes: MRI1 (M438DRAFT_274503, A0A074XFA9)
  5-(methylsulfanyl)-alpha-D-ribose 1-phosphate = 5-(methylsulfanyl)-D-ribulose 1-phosphate [RHEA:19989]
Step 2 of 6: methylthioribulose 1-phosphate dehydratase (EC 4.2.1.109). Genes: MDE1 (M438DRAFT_408943, A0A074XDH4)
  5-(methylsulfanyl)-D-ribulose 1-phosphate = 5-methylsulfanyl-2,3-dioxopentyl phosphate + H2O [RHEA:15549]
Step 5 of 6: acireductone dioxygenase (Ni(2+)-requiring) (EC 1.13.11.53); acireductone dioxygenase (Fe(2+)-requiring) (EC 1.13.11.54). Genes: ADI1 (M438DRAFT_273688, A0A074XFI5)
  1,2-dihydroxy-5-(methylsulfanyl)pent-1-en-3-one + O2 = 3-(methylsulfanyl)propanoate + CO + formate + 2 H(+) [RHEA:14161]
  1,2-dihydroxy-5-(methylsulfanyl)pent-1-en-3-one + O2 = 4-methylsulfanyl-2-oxobutanoate + formate + 2 H(+) [RHEA:24504]

Pathway: L-methionine biosynthesis via salvage pathway (amino-acid biosynthesis) in Aureobasidium pullulans EXF-150.
